Protein glycosylation in Nocardia wallacei

Class: Protein modification. Proteins placed by automatic annotation (unreviewed entries).

Other members. Genes: NWFMUON74_10000 (A0A7G1KDN8), NWFMUON74_26720 (A0A7G1KIP4)
